Lipoprotein biosynthesis (signal peptide cleavage) in Bacillus aerolatus

Class: Protein modification. Proteins placed by automatic annotation (unreviewed entries).

Other members. Genes: lspA (F9802_04540, A0A6I1FHU9)
